Pathway: Inositol phosphate metabolism - Pseudochrobactrum algeriensis
KEGG pathway pscq00562
Organism: Pseudochrobactrum algeriensis (Prokaryotes > Bacteria > Alphaproteobacteria > Pseudochrobactrum)
Genes are placed on KEGG's reference pathway by orthology. The organism may not use every step.
Only part of this genome's gene assignments is listed here.
Class: Metabolism > Carbohydrate metabolism

Reactions
  1D-myo-Inositol 3-phosphate => myo-Inositol. 1D-myo-Inositol 3-phosphate + H2O <=> myo-Inositol + Orthophosphate (R01187, EC 3.1.3.25). Catalysed by myo-inositol-1(or 4)-monophosphatase: KHQ08_05165, KHQ08_14930.
  Inositol 1-phosphate => myo-Inositol. Inositol 1-phosphate + H2O <=> myo-Inositol + Orthophosphate (R01185, EC 3.1.3.25). Catalysed by myo-inositol-1(or 4)-monophosphatase: KHQ08_05165, KHQ08_14930.
  3-Oxopropanoate => Acetyl-CoA. 3-Oxopropanoate + CoA + NAD+ <=> Acetyl-CoA + CO2 + NADH + H+ (R00705, EC 1.2.1.18, 1.2.1.27). Catalysed by malonate-semialdehyde dehydrogenase (acetylating) / methylmalonate-semialdehyde dehydrogenase: KHQ08_15490.
  3-Oxopropanoate => Acetyl-CoA. 3-Oxopropanoate + CoA + NADP+ <=> Acetyl-CoA + CO2 + NADPH + H+ (R00706, EC 1.2.1.18). Catalysed by malonate-semialdehyde dehydrogenase (acetylating) / methylmalonate-semialdehyde dehydrogenase: KHQ08_15490.
  Glycerone phosphate => D-Glyceraldehyde 3-phosphate. D-Glyceraldehyde 3-phosphate <=> Glycerone phosphate (R01015, EC 5.3.1.1). Catalysed by triosephosphate isomerase (TIM): tpiA (KHQ08_08095).
  myo-Inositol 4-phosphate => myo-Inositol. myo-Inositol 4-phosphate + H2O <=> myo-Inositol + Orthophosphate (R01186, EC 3.1.3.25). Catalysed by myo-inositol-1(or 4)-monophosphatase: KHQ08_05165, KHQ08_14930.
